L-phenylalanine degradation in Denitrobaculum tricleocarpae

Class: Amino-acid degradation. Proteins placed by automatic annotation (unreviewed entries).

Sub-pathway: acetoacetate and fumarate from L-phenylalanine
Step 1 of 6: phenylalanine 4-monooxygenase (EC 1.14.16.1). Genes: FKG95_11815 (A0A545TUC9)
  (6R)-L-erythro-5,6,7,8-tetrahydrobiopterin + L-phenylalanine + O2 = (4aS,6R)-4a-hydroxy-L-erythro-5,6,7,8-tetrahydrobiopterin + L-tyrosine [RHEA:20273]
